Pentose phosphate pathway in Mergibacter septicus 27517-4-I1

Genome GCF_003265225.1 (Gammaproteobacteria); 7 of 8 orthologous groups present.

- Zwf, Glucose-6-phosphate dehydrogenase (COG0364; EC 1.1.1.49): CEP47_RS05715 (WP_261920534.1, 499 aa)
- Pgl, 6-phosphogluconolactonase (COG0363; EC 3.1.1.31): CEP47_RS00955 (WP_261919834.1, 270 aa), CEP47_RS05720 (WP_261920971.1, 239 aa)
- Gnd, 6-phosphogluconate dehydrogenase (COG0362; EC 1.1.1.44): CEP47_RS05725 (WP_261920533.1, 482 aa)
- Rpe, Ribulose-5-phosphate 3-epimerase (COG0036; EC 5.1.3.1): CEP47_RS07725 (WP_261920187.1, 230 aa)
- RpiA, Ribose 5-phosphate isomerase A (COG0120; EC 5.3.1.6): CEP47_RS03900 (WP_261920860.1, 219 aa)
- TktA, Transketolase (COG0021; EC 2.2.1.1): CEP47_RS01020 (WP_261919826.1, 664 aa)
- TalB, Transaldolase (COG0176; EC 2.2.1.2): CEP47_RS04810 (WP_261920698.1, 316 aa)
Not found in this genome: RpiB (COG0698)
